Organism: Flagellimonas lutimaris. Proteins placed by automatic annotation (unreviewed entries).

Sub-pathway: FAD from FMN
Step 1 of 1: FAD synthase (EC 2.7.7.2); riboflavin kinase (EC 2.7.1.26). Genes: D2V08_07895 (A0A3A1NEN4)
  FMN + ATP + H(+) = FAD + diphosphate [RHEA:17237]
  riboflavin + ATP = FMN + ADP + H(+) [RHEA:14357]

Pathway: FAD biosynthesis (cofactor biosynthesis) in Flagellimonas lutimaris.
